Organism: uncultured Gellertiella, genome GCF_963457605.1 (Alphaproteobacteria); 9 of 11 orthologous groups of one pathway present.

- PrsA, Phosphoribosylpyrophosphate synthetase (COG0462; EC 2.7.6.1): R2K59_RS04950 (WP_316655204.1, 310 aa)
  D-ribose 5-phosphate + ATP = 5-phospho-alpha-D-ribose 1-diphosphate + AMP + H(+)
- HisG, ATP phosphoribosyltransferase (COG0040; EC 2.4.2.17): R2K59_RS15035 (WP_316652680.1, 231 aa)
  1-(5-phospho-beta-D-ribosyl)-ATP + diphosphate = 5-phospho-alpha-D-ribose 1-diphosphate + ATP
- HisI2, Phosphoribosyl-ATP pyrophosphohydrolase (COG0140; EC 3.6.1.31): R2K59_RS10715 (WP_316651073.1, 107 aa)
  1-(5-phospho-beta-D-ribosyl)-ATP + H2O = 1-(5-phospho-beta-D-ribosyl)-5'-AMP + diphosphate + H(+)
- HisI1, Phosphoribosyl-AMP cyclohydrolase (COG0139; EC 3.5.4.19): R2K59_RS01955 (WP_316657202.1, 156 aa)
  1-(5-phospho-beta-D-ribosyl)-5'-AMP + H2O = 1-(5-phospho-beta-D-ribosyl)-5-[(5-phospho-beta-D-ribosylamino)methylideneamino]imidazole-4-carboxamide
- HisA, Phosphoribosylformimino-5-aminoimidazole carboxamide ribonucleotide (ProFAR) isomerase (COG0106; EC 5.3.1.16): R2K59_RS10725 (WP_316657051.1, 247 aa)
  1-(5-phospho-beta-D-ribosyl)-5-[(5-phospho-beta-D-ribosylamino)methylideneamino]imidazole-4-carboxamide = 5-[(5-phospho-1-deoxy-D-ribulos-1-ylimino)methylamino]-1-(5-phospho-beta-D-ribosyl)imidazole-4-carboxamide
- HisF, Imidazole glycerol-phosphate, synthase subunit (COG0107; EC 4.3.2.10): R2K59_RS10720 (WP_316651076.1, 258 aa)
  5-[(5-phospho-1-deoxy-D-ribulos-1-ylimino)methylamino]-1-(5-phospho-beta-D-ribosyl)imidazole-4-carboxamide + L-glutamine = D-erythro-1-(imidazol-4-yl)glycerol 3-phosphate + 5-amino-1-(5-phospho-beta-D-ribosyl)imidazole-4-carboxamide + L-glutamate + H(+)
- HisH, Imidazole glycerol-phosphate synthase, glutamine amidotransferase subunit (COG0118; EC 4.3.2.10): R2K59_RS10730 (WP_316651078.1, 216 aa)
  5-[(5-phospho-1-deoxy-D-ribulos-1-ylimino)methylamino]-1-(5-phospho-beta-D-ribosyl)imidazole-4-carboxamide + L-glutamine = D-erythro-1-(imidazol-4-yl)glycerol 3-phosphate + 5-amino-1-(5-phospho-beta-D-ribosyl)imidazole-4-carboxamide + L-glutamate + H(+)
- HisB2, Imidazole glycerol-phosphate dehydratase (COG0131; EC 4.2.1.19): R2K59_RS10740 (WP_316651082.1, 202 aa)
  D-erythro-1-(imidazol-4-yl)glycerol 3-phosphate = 3-(imidazol-4-yl)-2-oxopropyl phosphate + H2O
- HisD, Histidinol dehydrogenase (COG0141; EC 1.1.1.23): R2K59_RS13960 (WP_316652266.1, 432 aa)
  L-histidinol + 2 NAD(+) + H2O = L-histidine + 2 NADH + 3 H(+)
Not found in this genome: HisB1/GmhB (COG0241), HIS2 (COG1387)

Pathway or system: Histidine biosynthesis.
